A KEGG organism pathway
Organism: Aedes aegypti (yellow fever mosquito) (Eukaryotes > Animals > Insects > Diptera)
Genes are placed on KEGG's reference pathway by orthology. The organism may not use every step.

[Genes]
  mtSSB (5567789): single-stranded DNA-binding protein, mitochondrial [K03111]
  rnh1 (23687521): ribonuclease H1 [K03469; EC 3.1.26.4]
  RpA-70 (5576838): replication protein A 70 kDa DNA-binding subunit [K07466]
  PCNA (5580247): proliferating cell nuclear antigen [K04802]
  Dna2 (5570012): DNA replication ATP-dependent helicase/nuclease DNA2 isoform X1 [K10742; EC 5.6.2.3, 3.1.-.-]
  Fen1 (5579829): flap endonuclease 1 [K04799; EC 3.1.-.-]
  DNAlig1 (23687986): DNA ligase 1 isoform X2 [K10747; EC 6.5.1.1, 6.5.1.6, 6.5.1.7]
  DNApol-alpha180 (5570317): DNA polymerase alpha catalytic subunit [K02320; EC 2.7.7.7]
  110675186: DNA polymerase alpha subunit B-like [K02321]
  5569499: DNA polymerase alpha subunit B [K02321]
  5572443: LOW QUALITY PROTEIN: DNA polymerase alpha subunit B [K02321]
  5572571: DNA polymerase alpha subunit B [K02321]
  DNApol-alpha50 (5564098): DNA primase small subunit [K02684; EC 2.7.7.102]
  Prim2 (5565269): DNA primase large subunit [K02685]
  PolD1 (5563848): DNA polymerase delta catalytic subunit [K02327; EC 2.7.7.7]
  PolD2 (5569337): DNA polymerase delta small subunit isoform X1 [K02328]
  PolD3 (5563778): neurofilament heavy polypeptide [K03504]
  DNApol-epsilon255 (5576108): DNA polymerase epsilon catalytic subunit A [K02324; EC 2.7.7.7]
  DNApol-epsilon58 (5576109): DNA polymerase epsilon subunit 2 [K02325; EC 2.7.7.7]
  Chrac-14 (5572267): DNA polymerase epsilon subunit 3 [K02326; EC 2.7.7.7]
  PolE4 (5572871): DNA polymerase epsilon subunit 4 [K03506; EC 2.7.7.7]
  Mcm2 (5568669): DNA replication licensing factor Mcm2 [K02540; EC 5.6.2.3]
  Mcm3 (5575417): DNA replication licensing factor Mcm3 [K02541; EC 5.6.2.3]
  dpa (5564603): DNA replication licensing factor MCM4 [K02212; EC 5.6.2.3]
  Mcm5 (5576119): DNA replication licensing factor Mcm5 [K02209; EC 5.6.2.3]
  Mcm6 (5580252): DNA replication licensing factor Mcm6 [K02542; EC 5.6.2.3]
  Mcm7 (5567850): DNA replication licensing factor Mcm7 [K02210; EC 5.6.2.3]
  RPA2 (5563946): replication protein A 32 kDa subunit [K10739]
  RPA3 (5569011): uncharacterized protein LOC5569011 [K10740]
  Gnf1 (5570075): replication factor C subunit 1 [K10754]
  RfC4 (110675521): replication factor C subunit 2 [K10755]
  5579952: replication factor C subunit 4 [K10755]
  110676828: replication factor C subunit 3-like [K10756]
  5569389: replication factor C subunit 3 [K10756]
  RfC3 (5571978): replication factor C subunit 5 [K10756]
  5578367: ribonuclease H2 subunit A [K10743; EC 3.1.26.4]
  5564021: ribonuclease H2 subunit B [K10744]
  5573068: ribonuclease H2 subunit C [K10745]

The pathway described above: DNA replication - Aedes aegypti (yellow fever mosquito)
KEGG pathway aag03030
Class: Genetic Information Processing > Replication and repair
